Mismatch repair - Kwoniella shivajii
KEGG pathway ksh03430
Organism: Kwoniella shivajii (Eukaryotes > Fungi > Basidiomycetes > Tremellomycetes)
The steps and any description are KEGG's general ones. This genome's genes are matched to them by orthology.
Class: Genetic Information Processing > Replication and repair

DNA mismatch repair (MMR) is a highly conserved biological pathway that plays a key role in maintaining genomic stability. MMR corrects DNA mismatches generated during DNA replication, thereby preventing mutations from becoming permanent in dividing cells. MMR also suppresses homologous recombination and was recently shown to play a role in DNA damage signaling. Defects in MMR are associated with genome-wide instability, predisposition to certain types of cancer including HNPCC, resistance to certain chemotherapeutic agents, and abnormalities in meiosis and sterility in mammalian systems. The Escherichia coli MMR pathway has been extensively studied and is well characterized. In E. coli, the mismatch-activated MutS-MutL-ATP complex licenses MutH to incise the nearest unmethylated GATC sequence. UvrD and an exonuclease generate a gap. This gap is filled by pol III and DNA ligase. The GATC sites are then methylated by Dam. Several human MMR proteins have been identified based on their homology to E. coli MMR proteins. These include human homologs of MutS and MutL. Although E. coli MutS and MutL proteins are homodimers, human MutS and MutL homologs are heterodimers. The role of hemimethylated dGATC sites as a signal for strand discrimination is not conserved from E. coli to human. Human MMR is presumed to be nick-directed in vivo, and is thought to discriminate daughter and template strands using a strand-specific nick.

Genes:
  IL334_002669 (87954800): (RefSeq) uncharacterized protein [K03657; EC 5.6.2.4]
  IL334_001128 (87953259): (RefSeq) uncharacterized protein [K10858]
  IL334_005252 (87957383): (RefSeq) uncharacterized protein [K08734]
  IL334_000469 (87952600): (RefSeq) uncharacterized protein [K08737]
  IL334_007596 (87959726): (RefSeq) uncharacterized protein [K08735]
  IL334_002615 (87954746): (RefSeq) uncharacterized protein [K08736]
  IL334_004578 (87956709): (RefSeq) uncharacterized protein [K08739]
  IL334_000651 (87952782): (RefSeq) uncharacterized protein [K10754]
